AGORA2 Morganella morganii FDAARGOS 172: Vitamin B12 metabolism
Organism: Morganella morganii FDAARGOS 172
26 reactions and 17 genes.
Reactions are grouped by the subsystem they have in other AGORA2 strains.

reaction | equation | compartment | EC | gene rule | PMID
CBIAT: Cobinamide adenyltransferase | ATP + Cobinamide + H+ <=> Adenosyl cobinamide + triphosphate(5-) | cytoplasm | 2.5.1.17 | Morganella_morganii_FDAARGOS_172__.RAST.CDS.11 | -
ADOCBIK: Adenosyl cobinamide kinase | Adenosyl cobinamide + ATP => Adenosyl cobinamide phosphate + ADP + H+ | cytoplasm | 2.7.1.156 | Morganella_morganii_FDAARGOS_172__.RAST.CDS.17 | -
ACBIPGT: Adenosyl cobinamide phosphate guanyltransferase | Adenosyl cobinamide phosphate + GTP + H+ => Adenosine-GDP-cobinamide + Diphosphate | cytoplasm | 2.7.1.156 | Morganella_morganii_FDAARGOS_172__.RAST.CDS.17 | -
ADOCBLS: Adenosylcobalamin 5-phosphate synthase | Adenosine-GDP-cobinamide + N1-(alpha-D-ribosyl)-5,6-dimethylbenzimidazole => Adenosylcobalamin + GMP + H+ | cytoplasm | 3.1.3.73 | Morganella_morganii_FDAARGOS_172__.RAST.CDS.16 | -
ADOCBIK2: Adenosyl cobinamide kinase (GTP) | Adenosyl cobinamide + GTP => Adenosyl cobinamide phosphate + GDP + H+ | cytoplasm | 2.7.1.156 | Morganella_morganii_FDAARGOS_172__.RAST.CDS.17 | -
CBL2D: NADH cobIIalamin oxidoreductase | 2 Cob(I)alamin + H+ + NAD+ <=> 2 Cob(II)alamin + NADH | cytoplasm | 1.16.1.4 | Morganella_morganii_FDAARGOS_172__.RAST.CDS.72 | -
CPC8MM: precorrin-8X methylmutase | cobalt-precorrin 8 <=> Cobyrinate | cytoplasm | 5.4.1.2 | Morganella_morganii_FDAARGOS_172__.RAST.CDS.32 | -
CPPPGO2: Oxygen Independent coproporphyrinogen-III oxidase | 2 S-Adenosyl-L-methionine + Coproporphyrinogen III => 2 CO2 + 2 5-Deoxyadenosine + 2 L-methionine + Protoporphyrinogen IX | cytoplasm | 1.3.99.22 | Morganella_morganii_FDAARGOS_172__.RAST.CDS.3450 | -
PPPGO3: protoporphyrinogen oxidase (anaerobic) | 3 Fumarate + Protoporphyrinogen IX => Protoporphyrin + 3 Succinate | cytoplasm | 1.3.3.4 | Morganella_morganii_FDAARGOS_172__.RAST.CDS.3675 | -
CYRDAAT: cob(I)yrinic acid a,c-diamide adenosyltransferase | ATP + Cob(I)yrinate a,c diamide + H+ => Adenosyl cobyrinate diamide + triphosphate(5-) | cytoplasm | 2.5.1.17 | Morganella_morganii_FDAARGOS_172__.RAST.CDS.11 | -
ADCYRS: adenosylcobyric acid synthase (glutamine-hydrolysing) | Adenosyl cobyrinate diamide + 4 ATP + 4 L-glutamine + 4 H2O => adenosyl-cobyric acid + 4 ADP + 4 L-glutamate + 4 H+ + 4 phosphate | cytoplasm | 6.3.5.10 | Morganella_morganii_FDAARGOS_172__.RAST.CDS.18 | -
ADCPS1: adenosylcobinamide-phosphate synthase | adenosyl-cobyric acid + 1-Aminopropan-2-ol + ATP => Adenosyl cobinamide + ADP + H+ + phosphate | cytoplasm | 6.3.1.10 | Morganella_morganii_FDAARGOS_172__.RAST.CDS.33 | -
ADCPS2: adenosylcobinamide-phosphate synthase | adenosyl-cobyric acid + D-1-Aminopropan-2-ol O-phosphate + ATP => Adenosyl cobinamide phosphate + ADP + H+ + phosphate | cytoplasm | 6.3.1.10 | Morganella_morganii_FDAARGOS_172__.RAST.CDS.33 | -
PC17M: precorrin-3B C17-methyltransferase | S-Adenosyl-L-methionine + Precorrin 3B => S-Adenosyl-L-homocysteine + 3 H+ + Precorrin 4 | cytoplasm | 2.1.1.131 | Morganella_morganii_FDAARGOS_172__.RAST.CDS.26 | -
P1CM: S adenosyl L methionine precorrin 1 C methyltransferase | S-Adenosyl-L-methionine + Precorrin 1 <=> S-Adenosyl-L-homocysteine + dihydrosirohydrochlorin | cytoplasm | - | Morganella_morganii_FDAARGOS_172__.RAST.CDS.36 or Morganella_morganii_FDAARGOS_172__.RAST.CDS.40 | -
UPP3MT3: S adenosyl L methionine uroporphyrinogen III C methyltransferase | S-Adenosyl-L-methionine + Uroporphyrinogen III <=> S-Adenosyl-L-homocysteine + H+ + Precorrin 1 | cytoplasm | - | Morganella_morganii_FDAARGOS_172__.RAST.CDS.36 or Morganella_morganii_FDAARGOS_172__.RAST.CDS.40 | -
PC20M: precorrin-2 C20-methyltransferase | S-Adenosyl-L-methionine + dihydrosirohydrochlorin => S-Adenosyl-L-homocysteine + H+ + Precorrin 3 A | cytoplasm | 2.1.1.130 | Morganella_morganii_FDAARGOS_172__.RAST.CDS.23 | -
PC11M: precorrin-4 C11-methyltransferase | S-Adenosyl-L-methionine + Precorrin 4 => S-Adenosyl-L-homocysteine + H+ + Precorrin 5 | cytoplasm | 2.1.1.133 | Morganella_morganii_FDAARGOS_172__.RAST.CDS.28 | -
PC8XM: precorrin-8X methylmutase | H+ + Precorrin 8 => Hydrogenobyrinate | cytoplasm | 5.4.1.2 | Morganella_morganii_FDAARGOS_172__.RAST.CDS.32 | -
RZ5PP: alpha-ribazole 5-phosphate phosphatase | N1-(5-Phospho-alpha-D-ribosyl)-5,6-dimethylbenzimidazole + H2O => phosphate + N1-(alpha-D-ribosyl)-5,6-dimethylbenzimidazole | cytoplasm | 3.1.3.- | Morganella_morganii_FDAARGOS_172__.RAST.CDS.15 | -
SHCHCC2: sirohydrochlorin cobaltochelatase, irreversible | Co2+ + sirohydrochlorin => cobalt-precorrin 2 + H+ | cytoplasm | 4.99.1.3 | Morganella_morganii_FDAARGOS_172__.RAST.CDS.24 | -
CPC2MT: precorrin-2 C20-methyltransferase | S-Adenosyl-L-methionine + cobalt-precorrin 2 => S-Adenosyl-L-homocysteine + cobalt-precorrin 3 + H+ | cytoplasm | 2.1.1.130 | Morganella_morganii_FDAARGOS_172__.RAST.CDS.23 | -
CPC3MT: precorrin-3B C17-methyltransferase | S-Adenosyl-L-methionine + cobalt-precorrin 3 => S-Adenosyl-L-homocysteine + cobalt-precorrin 4 | cytoplasm | 2.1.1.131 | Morganella_morganii_FDAARGOS_172__.RAST.CDS.26 | -
CPC4MT: precorrin-4 C11-methyltransferase | S-Adenosyl-L-methionine + cobalt-precorrin 4 => S-Adenosyl-L-homocysteine + cobalt-precorrin 5 + H+ | cytoplasm | 2.1.1.133 | Morganella_morganii_FDAARGOS_172__.RAST.CDS.28 | -
SHCHF: sirohydrochlorin ferrochelatase | Fe2+ + sirohydrochlorin => 3 H+ + Siroheme | cytoplasm | 2.1.1.107, 1.3.1.76, 4.99.1.4 | Morganella_morganii_FDAARGOS_172__.RAST.CDS.24 or Morganella_morganii_FDAARGOS_172__.RAST.CDS.40 | -
THRPD: threonine-phosphate decarboxylase | H+ + L-Threonine O-3-phosphate => D-1-Aminopropan-2-ol O-phosphate + CO2 | cytoplasm | 4.1.1.81 | Morganella_morganii_FDAARGOS_172__.RAST.CDS.37 | -